# Sulfur relay system - Thermococcus eurythermalis
KEGG pathway teu04122
Organism: Thermococcus eurythermalis (Prokaryotes > Archaea > Methanobacteriota > Thermococcus)
Derived from the reference map by orthology, which does not show that the pathway is active here.
Class: Genetic Information Processing > Folding, sorting and degradation

Interactions and regulation (reference wiring, genes placed by orthology)
- TEU_06625 [moaD]/TEU_02175 [moaD] binds TEU_02170 [moeB].
- TEU_06625 [moaD]/TEU_02175 [moaD] activates TEU_02160 [MOCS2B].

Genes
- TEU_02160: molybdenum cofactor biosynthesis protein MoaE [K03635; EC 2.8.1.12]
- TEU_01045: molybdenum cofactor biosynthesis protein MoeA [K03639; EC 4.1.99.22]
- TEU_06625: molybdopterin converting factor [K03636]
- TEU_02175: molybdopterin converting factor [K03636]
- TEU_02170: adenylyltransferase [K21029; EC 2.7.7.80]
- TEU_10920: molybdenum cofactor biosynthesis protein MoaC [K03637; EC 4.6.1.17]
- TEU_09180: molybdopterin adenylyltransferase [K03638; EC 2.7.7.75]
- TEU_11130: thiamine biosynthesis protein ThiI [K03151; EC 2.8.1.4]
- TEU_11145: hypothetical protein [K03151; EC 2.8.1.4]
- TEU_06520: thiamine biosynthesis protein ThiS [K03154]
